Carbon fixation pathways in prokaryotes - Pseudomonas azerbaijanorientalis
KEGG pathway paze00720
Organism: Pseudomonas azerbaijanorientalis (Prokaryotes > Bacteria > other Gammaproteobacteria > Pseudomonas)
Genes are placed on KEGG's reference pathway by orthology. The organism may not use every step.
Class: Metabolism > Energy metabolism

Reductive citrate cycle (Arnon-Buchanan cycle) (module M00173, partly present):
1. Acetyl-CoA => Pyruvate. Reaction R01196 or R10866. No gene is listed for this step.
2. Pyruvate => Phosphoenolpyruvate. ATP + Pyruvate + H2O <=> AMP + Phosphoenolpyruvate + Orthophosphate (R00199, EC 2.7.9.2). Catalysed by pyruvate, water dikinase: ppsA (KSS91_08795).
3. Phosphoenolpyruvate => Oxaloacetate. Orthophosphate + Oxaloacetate <=> H2O + Phosphoenolpyruvate + CO2 (R00345, EC 4.1.1.31). Catalysed by phosphoenolpyruvate carboxylase: ppc (KSS91_06150).
- Alternative to steps 2-3: Pyruvate => Oxaloacetate. ATP + Pyruvate + HCO3- <=> ADP + Orthophosphate + Oxaloacetate (R00344, EC 6.4.1.1). Catalysed by pyruvate carboxylase subunit A: KSS91_00395; pyruvate carboxylase subunit B: oadA (KSS91_00390).
4. Oxaloacetate => (S)-Malate. Reaction R00342. No gene is listed for this step.
5. (S)-Malate <=> Fumarate. (S)-Malate <=> Fumarate + H2O (R01082, EC 4.2.1.2). Catalysed by fumarate hydratase, class I: KSS91_23215; fumarate hydratase, class II: KSS91_07625.
6. Fumarate <=> Succinate. Quinone + Succinate <=> Hydroquinone + Fumarate (R02164, EC 1.3.5.1). Catalysed by succinate dehydrogenase flavoprotein subunit: sdhA (KSS91_20600); succinate dehydrogenase iron-sulfur subunit: KSS91_20595; succinate dehydrogenase cytochrome b subunit: sdhC (KSS91_20610); succinate dehydrogenase membrane anchor subunit: sdhD (KSS91_20605).
7. Succinate => Succinyl-CoA. ATP + Succinate + CoA <=> ADP + Orthophosphate + Succinyl-CoA (R00405, EC 6.2.1.5). Catalysed by succinyl-CoA synthetase alpha subunit: sucD (KSS91_20570); succinyl-CoA synthetase beta subunit: sucC (KSS91_20575).
8. Succinyl-CoA => 2-Oxoglutarate. Reaction R01197. No gene is listed for this step.
9. 2-Oxoglutarate => Isocitrate. Isocitrate + NADP+ <=> 2-Oxoglutarate + CO2 + NADPH + H+ (R00267, EC 1.1.1.42). Catalysed by isocitrate dehydrogenase: icd (KSS91_18510), KSS91_18515.
10. Isocitrate => cis-Aconitate. Isocitrate <=> cis-Aconitate + H2O (R01900, EC 4.2.1.3). Catalysed by aconitate hydratase 2 / 2-methylisocitrate dehydratase: acnB (KSS91_16275); aconitate hydratase A / 2-methylisocitrate dehydratase: acnA (KSS91_09125).
11. cis-Aconitate => Citrate. Citrate <=> cis-Aconitate + H2O (R01325, EC 4.2.1.3). Catalysed by aconitate hydratase 2 / 2-methylisocitrate dehydratase: acnB; aconitate hydratase A / 2-methylisocitrate dehydratase: acnA.
12. Citrate => (3S)-Citryl-CoA. Reaction R01322. No gene is listed for this step.
13. (3S)-Citryl-CoA => Oxaloacetate + Acetyl-CoA. Reaction R00354. No gene is listed for this step.

Further reactions:
- Acetyl-CoA => Malonyl-CoA. ATP + Acetyl-CoA + HCO3- <=> ADP + Orthophosphate + Malonyl-CoA (R00742, EC 6.4.1.2). Catalysed by acetyl-CoA carboxylase, biotin carboxylase subunit: accC (KSS91_03630), accC (KSS91_11675); acetyl-CoA carboxylase carboxyl transferase subunit alpha: KSS91_06385; acetyl-CoA carboxylase carboxyl transferase subunit beta: accD (KSS91_09690); acetyl-CoA carboxylase biotin carboxyl carrier protein: accB (KSS91_03635), KSS91_11680, KSS91_11685.
- (S)-Methylmalonyl-CoA => (R)-Methylmalonyl-CoA. (R)-Methylmalonyl-CoA <=> (S)-Methylmalonyl-CoA (R02765, EC 5.1.99.1). Catalysed by methylmalonyl-CoA/ethylmalonyl-CoA epimerase: KSS91_11875.
- Acetoacetyl-CoA => Acetyl-CoA. 2 Acetyl-CoA <=> CoA + Acetoacetyl-CoA (R00238, EC 2.3.1.9). Catalysed by acetyl-CoA C-acetyltransferase: KSS91_03795, KSS91_10935, KSS91_13525, KSS91_19700, KSS91_19985.
- 10-Formyltetrahydrofolate => 5,10-Methenyltetrahydrofolate. 5,10-Methenyltetrahydrofolate + H2O <=> 10-Formyltetrahydrofolate + H+ (R01655, EC 3.5.4.9). Catalysed by methylenetetrahydrofolate dehydrogenase (NADP+) / methenyltetrahydrofolate cyclohydrolase: folD (KSS91_19055).
- 5,10-Methenyltetrahydrofolate => 5,10-Methylenetetrahydrofolate. 5,10-Methylenetetrahydrofolate + NADP+ <=> 5,10-Methenyltetrahydrofolate + NADPH (R01220, EC 1.5.1.5). Catalysed by methylenetetrahydrofolate dehydrogenase (NADP+) / methenyltetrahydrofolate cyclohydrolase: folD.
- 5,10-Methylenetetrahydrofolate => 5-Methyltetrahydrofolate. 5-Methyltetrahydrofolate + NAD+ <=> 5,10-Methylenetetrahydrofolate + NADH + H+ (R07168, EC 1.5.1.54). Catalysed by methylenetetrahydrofolate reductase (NADH): metF (KSS91_26940).
- Acetyl-CoA <=> Acetyl phosphate. Acetyl-CoA + Orthophosphate <=> CoA + Acetyl phosphate (R00230, EC 2.3.1.8). Catalysed by phosphate acetyltransferase: pta (KSS91_04835).
- Acetate => Acetyl-CoA. ATP + Acetate + CoA <=> AMP + Diphosphate + Acetyl-CoA (R00235, EC 6.2.1.1). Catalysed by acetyl-CoA synthetase: KSS91_12080, KSS91_13515, acs (KSS91_14130), acs (KSS91_22470), acs (KSS91_24685).
